Organism: Oryza sativa japonica
Source: OryzaCyc PMN 17 (computationally predicted pathway/genome database)

Reaction steps:
1. prenyl pyrophosphate + ATP => N6-(Δ2-isopentenyl)-adenosine 5'-triphosphate + pyrophosphate (EC 2.5.1.112)
   enzyme: adenylate dimethylallyltransferase (ADP/ATP-dependent), encoded by Os07g0190150, Os05g0551700, Os01g0688300
2. N6-(Δ2-isopentenyl)-adenosine 5'-triphosphate + dioxygen + Red-NADPH-Hemoprotein-Reductases => trans-zeatin riboside triphosphate + Ox-NADPH-Hemoprotein-Reductases + H2O (EC 1.14.14)
   no enzyme is linked to this step in the database
3. trans-zeatin riboside triphosphate + H2O => 2 H+ + trans-zeatin riboside pyrophosphate + phosphate
   no enzyme is linked to this step in the database
4. prenyl pyrophosphate + ADP => N6-(Δ2-isopentenyl)-adenosine 5'-pyrophosphate + pyrophosphate (EC 2.5.1.112)
   enzyme: adenylate dimethylallyltransferase (ADP/ATP-dependent), encoded by Os07g0190150, Os05g0551700, Os01g0688300
5. N6-(Δ2-isopentenyl)-adenosine 5'-pyrophosphate + dioxygen + Red-NADPH-Hemoprotein-Reductases => trans-zeatin riboside pyrophosphate + Ox-NADPH-Hemoprotein-Reductases + H2O (EC 1.14.14)
   no enzyme is linked to this step in the database
6. trans-zeatin riboside pyrophosphate + H2O => H+ + trans-zeatin riboside monophosphate + phosphate
   no enzyme is linked to this step in the database
   follows step 3
7. prenyl pyrophosphate + AMP => N6-prenyladenosine 5'-phosphate + pyrophosphate (EC 2.5.1.27)
   enzyme: adenylate dimethylallyltransferase (AMP-dependent), encoded by Os01g0968700, Os03g0358900, Os07g0190150, Os07g0211700, Os05g0551700, Os03g0810100, Os03g0356900, Os01g0688300, Os05g0311801
8. N6-prenyladenosine 5'-phosphate + dioxygen + Red-NADPH-Hemoprotein-Reductases => trans-zeatin riboside monophosphate + Ox-NADPH-Hemoprotein-Reductases + H2O (EC 1.14.14)
   no enzyme is linked to this step in the database
9. trans-zeatin riboside monophosphate + H2O => trans-zeatin + D-ribofuranose 5-phosphate
   enzyme: trans-zeatin riboside monophosphate phosphoribohydrolase, encoded by LOG (Os01g0588900); located in cytosol; evidence: PMID 17287810. Note: The gene responsible for the "lonely guy" mutant phenotype in Oryza sativa Japonica Group has been identified by positional cloning and named LOG [PMID 17287810]. The gene was expressed recombinantly and purified to homogeneity, and found to catalyze a phosphoribohydrolase reaction, converting N6-(Δ2-isopentenyl)-adenosine 5'-monophosphate to N6-dimethylallyladenine and D-ribose 5-phosphate in a single step. This conversion was previously believed to be catalyzed by two distinct reactions. The enzyme specifically recognizes monophosphate forms (it also recognizes trans-zeatin riboside monophosphate), and does not catalyze the reaction with the di- and triphosphate forms.
   enzyme: enzyme, encoded by Os05g0591600
   follows step 6
10. N6-prenyladenosine 5'-phosphate + H2O => D-ribofuranose 5-phosphate + N6-dimethylallyladenine (EC 3.2.2)
   enzyme: N6-(Δ2-isopentenyl)-adenosine 5'-monophosphate phosphoribohydrolase, encoded by LOG (Os01g0588900); located in cytosol; evidence: PMID 17287810. Note: The gene responsible for the "lonely guy" mutant phenotype in Oryza sativa Japonica Group has been identified by positional cloning and named LOG [PMID 17287810]. The gene was expressed recombinantly and purified to homogeneity, and found to catalyze a phosphoribohydrolase reaction, converting N6-(Δ2-isopentenyl)-adenosine 5'-monophosphate to N6-dimethylallyladenine and D-ribose 5-phosphate in a single step. This conversion was previously believed to be catalyzed by two distinct reactions. The enzyme specifically recognizes monophosphate forms (it also recognizes trans-zeatin riboside monophosphate), and does not catalyze the reaction with the di- and triphosphate forms.
   enzyme: enzyme, encoded by Os05g0591600
   follows step 7
11. N6-dimethylallyladenine + H2O + Acceptor => trans-zeatin + Donor-H2
   no enzyme is linked to this step in the database

Genes (11): Os07g0190150, Os05g0551700, Os01g0688300, OsIPT9, Os03g0358900, Os07g0211700, Os03g0810100, Os03g0356900, Os05g0311801, LOG, Os05g0591600

The pathway described above is: trans-zeatin biosynthesis

Identifier: PWY-2681
Pathway class: Cytokinin Biosynthesis
Linked pathways: prenyl pyrophosphate -> mevalonate pathway I (eukaryotes and bacteria); trans-zeatin -> cytokinin-O-glucosides biosynthesis -> cytokinins 9-N-glucoside biosynthesis -> cytokinins 7-N-glucoside biosynthesis
References: PMID 17287810, 11337393, 12231873, 402938, 4346747, 4311031, 809333, 11111046, 342386, 15280363, 14726522

Summary:
Supporting evidence for this pathway in Oryza sativa Japonica Group: This pathway is on the list of Common Viridiplantae Pathways (CVP) generated for the COMET project, which includes pathways that are thought to be present in all or most Viridiplantae species including algae. All UPP pathways are automatically imported into databases regardless of Pathologic predictions. Summary from MetaCyc: General Background Cytokinins play important physiological roles in plants, from promotion of cell division, to release of lateral buds from apical dominance or delay of senescence. Although their biological activity, signal transduction and metabolism have long been studied, much remains to be uncovered of their genetics and biosynthesis [PMID 11337393]. The natural cytokinins are adenine derivatives and can be classified by the configuration of their N6-side chain as either isoprenoid or aromatic cytokinins. The most prevalent cytokinins by far are those with an unsaturated isoprenoid side chain, and in particular those with a trans-hydroxylated N6-side chain, such as trans-zeatin and its derivatives. In terms of biological activity, it would seem that, at least in the plant Arabidopsis thaliana, two cytokinin species: trans-zeatin (tZ) and N6-dimethylallyladenine (iP), are considered to be active forms. By contrast, cis-zeatin (cZ) exhibits only low or no activity in this plant. It has been suggested that cis-zeatin might contribute to the synthesis of trans-zeatin through interconversion by a zeatin cis-trans-isomerase [PMID 12231873]. The biosynthesis of cis-zeatin is described in cis-zeatin biosynthesis. Multiple routes have been proposed for the biosynthesis of trans-zeatin. One pathway is described here. A second, tRNA pathway has been proposed based on the discovery that some tRNA molecules contain an isopentenyl adenosine (iPA) residue at the site adjacent to the anticodon [PMID 402938]. The modification is catalyzed by an enzyme that has been identified in various organisms including Escherichia coli [PMID 4346747], Saccharomyces cerevisiae [PMID 4311031], Lactobacillus acidophilus [PMID 809333], Homo sapiens [PMID 11111046] and Zea mays [PMID 342386]. About This Pathway The pathway thought to produce the majority of de novo cytokinins utilizes prenyl pyrophosphate and AMP, ADP or ATP as substrates, and proceeds via the intermediate N6-prenyladenosine 5'-phosphate. The isopentenyl group of prenyl pyrophosphate is transferred to the N6 of AMP, ADP or ATP, resulting in the production of N6-prenyladenosine 5'-phosphate, N6-(Δ2-isopentenyl)-adenosine 5'-pyrophosphate and N6-(Δ2-isopentenyl)-adenosine 5'-triphosphate, respectively. These reactions are catalyzed by a single enzyme, adenylate isopentenyltransferase. In Arabidopsis thaliana seven IPT genes have been identified [PMID 11313355, 11479373, 12734720]. It has been shown that an enzyme encoded by the LOG gene removes the phosphoribosyl group from N6-prenyladenosine 5'-phosphate, producing N6-dimethylallyladenine, which can be converted to the active trans-zeatin by a single hydroxylation reaction [PMID 17287810]. In addition, another hydroxylase in known to act on N6-prenyladenosine 5'-phosphate, N6-(Δ2-isopentenyl)-adenosine 5'-pyrophosphate and N6-(Δ2-isopentenyl)-adenosine 5'-triphosphate, converting them to trans-zeatin ribosides [PMID 15280363]. Following the removal of the phosphate groups from the di- and tri-phosphate forms, the product, trans-zeatin riboside monophosphate, is converted to the active form by the LOG-encoded phosphoribohydrolase [PMID 17287810]. Two possible sources exist for the prenyl group: the mevalonate pathway (MVA) and the methylerythritol phosphate pathway I (MEP). In Arabidopsis thaliana, the plastidic MEP pathway is at the origin of the trans-zeatin species, whereas the cis-zeatin derivatives use the cytosolic MVA pathway [PMID 14726522].
